Glycerophospholipid metabolism in Domibacillus aminovorans

Class: Membrane lipid metabolism. Proteins placed by automatic annotation (unreviewed entries).

Member: glycerol-3-phosphate dehydrogenase [NAD(P)(+)] (EC 1.1.1.94); glycerol-3-phosphate dehydrogenase (NAD(+)) (EC 1.1.1.8). Genes: gpsA (AWH49_05880, A0A177KYK4)
  sn-glycerol 3-phosphate + NAD(+) = dihydroxyacetone phosphate + NADH + H(+) [RHEA:11092]
  sn-glycerol 3-phosphate + NADP(+) = dihydroxyacetone phosphate + NADPH + H(+) [RHEA:11096]
Member: heptaprenylglyceryl phosphate synthase (EC 2.5.1.n9). Genes: pcrB (AWH49_09760, A0A177KIN3)
  sn-glycerol 1-phosphate + all-trans-heptaprenyl diphosphate = 3-heptaprenyl-sn-glycero-1-phosphate + diphosphate [RHEA:33495]
